Arginine and proline metabolism in Bartonella taylorii 8TBB
Subsystem of EMBL GEMs Bartonella taylorii 8TBB, a genome-scale metabolic model of Bartonella taylorii 8TBB. It holds 18 reactions and 15 genes.
The model file names no subsystems; reactions are grouped by the subsystem or pathway that their identifiers have in BiGG, VMH, KEGG or MetaCyc, so a group may be only a fragment of its pathway.

reaction | equation | compartment | EC | gene rule | PMID
ABTA: 4-aminobutyrate transaminase | 4-Aminobutanoate + 2-Oxoglutarate => L-Glutamate + Succinic semialdehyde | cytosol | 2.6.1.19 | - | -
ACGS: N-acetylglutamate synthase | Acetyl-CoA + L-Glutamate => N-Acetyl-L-glutamate + CoA + H+ | cytosol | 2.3.1.1 | WP_004858608.1 | -
ACGK: Acetylglutamate kinase | N-Acetyl-L-glutamate + ATP => N-Acetyl-L-glutamyl 5-phosphate + ADP | cytosol | 2.7.2.8 | WP_004858187.1 | -
AGPR: N-acetyl-g-glutamyl-phosphate reductase | N-Acetyl-L-glutamate 5-semialdehyde + NADP+ + Phosphate <=> N-Acetyl-L-glutamyl 5-phosphate + H+ + NADPH | cytosol | 1.2.1.38 | WP_004858896.1 | -
ACOTA: Acetylornithine transaminase | N2-Acetyl-L-ornithine + 2-Oxoglutarate <=> N-Acetyl-L-glutamate 5-semialdehyde + L-Glutamate | cytosol | 2.6.1.11 | WP_004858307.1 | -
GLU5K: Glutamate 5-kinase | ATP + L-Glutamate => ADP + L-Glutamate 5-phosphate | cytosol | 2.7.2.11 | WP_004858482.1 | -
G5SD: Glutamate-5-semialdehyde dehydrogenase | L-Glutamate 5-phosphate + H+ + NADPH => L-Glutamate 5-semialdehyde + NADP+ + Phosphate | cytosol | 1.2.1.41 | WP_004858484.1 | -
G5SADs: L-glutamate 5-semialdehyde dehydratase (spontaneous) | L-Glutamate 5-semialdehyde => 1-Pyrroline-5-carboxylate + H+ + H2O | cytosol | - | none (spontaneous) | -
P5CR: Pyrroline-5-carboxylate reductase | 1-Pyrroline-5-carboxylate + 2 H+ + NADPH => NADP+ + L-Proline | cytosol | 1.5.1.2 | - | -
SSALy: Succinate-semialdehyde dehydrogenase (NADP) | H2O + NADP+ + Succinic semialdehyde => 2 H+ + NADPH + Succinate | cytosol | 1.2.1.79 | WP_004860605.1 | -
ACODA: Acetylornithine deacetylase | N2-Acetyl-L-ornithine + H2O => Acetate + Ornithine | cytosol | 3.5.1.16 | - | -
OCBT: Ornithine carbamoyltransferase | Carbamoyl phosphate + Ornithine <=> L-Citrulline + H+ + Phosphate | cytosol | 2.1.3.3 | WP_004858303.1 | -
ARGSS: Argininosuccinate synthase | L-Aspartate + ATP + L-Citrulline => AMP + N(omega)-(L-Arginino)succinate + H+ + Diphosphate | cytosol | 6.3.4.5 | WP_004858111.1 | -
ARGSL: Argininosuccinate lyase | N(omega)-(L-Arginino)succinate <=> L-Arginine + Fumarate | cytosol | 4.3.2.1 | WP_004857985.1 | -
ORNDC: Ornithine Decarboxylase | H+ + Ornithine => CO2 + Putrescine | cytosol | 4.1.1.17 | WP_004861113.1 | -
ORNTA: Ornithine transaminase | 2-Oxoglutarate + Ornithine => L-Glutamate + L-Glutamate 5-semialdehyde | cytosol | 2.6.1.13 | WP_004858307.1 | -
AMPTASEPG: Aminopeptidase (pro-gly) | H2O + L-Prolinylglycine => Glycine + L-Proline | cytosol | - | WP_004858614.1 or WP_004860975.1 | -
CBPS: Carbamoyl-phosphate synthase (glutamine-hydrolysing) | 2 ATP + L-Glutamine + H2O + Bicarbonate => 2 ADP + Carbamoyl phosphate + L-Glutamate + 2 H+ + Phosphate | cytosol | 6.3.5.5 | WP_004859569.1 or WP_004859575.1 or (WP_004859569.1 and WP_004859575.1) | -

Genes: WP_004858187.1, WP_004858608.1, WP_004858307.1, WP_004858896.1, WP_004858614.1, WP_004860975.1, WP_004857985.1, WP_004858111.1, WP_004859569.1, WP_004859575.1, WP_004858484.1, WP_004858482.1, WP_004858303.1, WP_004861113.1, WP_004860605.1